Protein homeostasis > ubiquitin-proteasome system > ubiquitin-fold protein conjugation > Cullin-based ubiquitylation complexes > SKP1-CUL1-FBX (SCF) E3 ubiquitin ligase complexes > scaffold component CUL1/CUL2
Lonicera japonica, MapMan bin assignment (PLAZA 5.0)

Identifier: 19.2.2.8.1.1
Parent bin: Protein homeostasis > ubiquitin-proteasome system > ubiquitin-fold protein conjugation > Cullin-based ubiquitylation complexes > SKP1-CUL1-FBX (SCF) E3 ubiquitin ligase complexes

Genes assigned to this bin (3):
- Lj1A35T65
- Lj3A815G51
- Lj6C673G12
